Organism: Aspergillus pseudonomiae. Proteins placed by automatic annotation (unreviewed entries).

Member: deoxyhypusine monooxygenase (EC 1.14.99.29). Genes: LIA1 (BDV37DRAFT_245754, A0A5N6IBM9)
  [eIF5A protein]-deoxyhypusine + AH2 + O2 = [eIF5A protein]-hypusine + A + H2O [RHEA:14101]

Pathway: eIF5A hypusination (protein modification) in Aspergillus pseudonomiae.
